Lipoprotein biosynthesis (diacylglyceryl transfer) in Paracoccus zhejiangensis

Class: Protein modification. Proteins placed by automatic annotation (unreviewed entries).

Member: phosphatidylglycerol--prolipoprotein diacylglyceryl transferase (EC 2.5.1.145). Genes: lgt (CX676_06165, A0A2H5F3R6)
  L-cysteinyl-[prolipoprotein] + a 1,2-diacyl-sn-glycero-3-phospho-(1'-sn-glycerol) = an S-1,2-diacyl-sn-glyceryl-L-cysteinyl-[prolipoprotein] + sn-glycerol 1-phosphate + H(+) [RHEA:56712]
